A KEGG organism pathway
Organism: Iodobacter ciconiae (Prokaryotes > Bacteria > Betaproteobacteria > Iodobacter)
The steps and any description are KEGG's general ones. This genome's genes are matched to them by orthology.

## Genes
  EJO50_09755: 3'-5' exonuclease [K02342; EC 2.7.7.7]
  EJO50_14755: DNA polymerase III subunit epsilon [K02342; EC 2.7.7.7]
  EJO50_15775: ethanolamine utilization protein [K02342; EC 2.7.7.7]
  EJO50_16880: 3'-5' exonuclease [K02342; EC 2.7.7.7]
  EJO50_06580: DNA polymerase III subunit alpha [K02337; EC 2.7.7.7]
  EJO50_04815: DNA polymerase III subunit gamma/tau [K02343; EC 2.7.7.7]
  holB (EJO50_16640): DNA polymerase III subunit delta' [K02341; EC 2.7.7.7]
  EJO50_15940: DNA polymerase III subunit delta [K02340; EC 2.7.7.7]
  EJO50_16730: DNA polymerase III subunit chi [K02339; EC 2.7.7.7]
  EJO50_12110: DNA polymerase III subunit beta [K02338; EC 2.7.7.7]
  dnaB (EJO50_08035): replicative DNA helicase [K02314; EC 5.6.2.3]
  EJO50_16270: DNA primase [K02316; EC 2.7.7.101]
  ssb (EJO50_10545): single-stranded DNA-binding protein [K03111]
  EJO50_14750: ribonuclease HI [K03469; EC 3.1.26.4]
  EJO50_06395: ribonuclease HII [K03470; EC 3.1.26.4]
  polA (EJO50_12820): DNA polymerase I [K02335; EC 2.7.7.7]
  ligA (EJO50_04395): NAD-dependent DNA ligase LigA [K01972; EC 6.5.1.2]

Name of this pathway: DNA replication - Iodobacter ciconiae
KEGG pathway iod03030
Class: Genetic Information Processing > Replication and repair

A complex network of interacting proteins and enzymes is required for DNA replication. Generally, DNA replication follows a multistep enzymatic pathway. At the DNA replication fork, a DNA helicase (DnaB or MCM complex) precedes the DNA synthetic machinery and unwinds the duplex parental DNA in cooperation with the SSB or RPA. On the leading strand, replication occurs continuously in a 5 to 3 direction, whereas on the lagging strand, DNA replication occurs discontinuously by synthesis and joining of short Okazaki fragments. In prokaryotes, the leading strand replication apparatus consists of a DNA polymerase (pol III core), a sliding clamp (beta), and a clamp loader (gamma delta complex). The DNA primase (DnaG) is needed to form RNA primers. Normally, during replication of the lagging-strand DNA template, an RNA primer is removed either by an RNase H or by the 5 to 3 exonuclease activity of DNA pol I, and the DNA ligase joins the Okazaki fragments. In eukaryotes, three DNA polymerases (alpha, delta, and epsilon) have been identified. DNA primase forms a permanent complex with DNA polymerase alpha. PCNA and RFC function as a clamp and a clamp loader. FEN 1 and RNase H1 remove the RNA from the Okazaki fragments and DNA ligase I joins the DNA.
